Pathway: Purine metabolism - Paenilisteria weihenstephanensis
KEGG pathway lwi00230
Organism: Paenilisteria weihenstephanensis (Prokaryotes > Bacteria > Bacilli > Paenilisteria)
Projected from a reference pathway through KEGG orthologs, so not all of it need apply to this organism.
Class: Metabolism > Nucleotide metabolism

[De novo purine biosynthesis, PRPP + glutamine => IMP (module M00048, complete in this genome)]
Step 1: 5-Phospho-alpha-D-ribose 1-diphosphate + L-Glutamine => 5-Phosphoribosylamine. 5-Phosphoribosylamine + Diphosphate + L-Glutamate <=> L-Glutamine + 5-Phospho-alpha-D-ribose 1-diphosphate + H2O (R01072, EC 2.4.2.14). Catalysed by amidophosphoribosyltransferase: UE46_11455.
Step 2: 5-Phosphoribosylamine => 5'-Phosphoribosylglycinamide. ATP + 5-Phosphoribosylamine + Glycine <=> ADP + Orthophosphate + 5'-Phosphoribosylglycinamide (R04144, EC 6.3.4.13). Catalysed by phosphoribosylamine---glycine ligase: UE46_11435.
Step 3: 5'-Phosphoribosylglycinamide => 5'-Phosphoribosyl-N-formylglycinamide. 10-Formyltetrahydrofolate + 5'-Phosphoribosylglycinamide <=> Tetrahydrofolate + 5'-Phosphoribosyl-N-formylglycinamide (R04325, EC 2.1.2.2). Catalysed by phosphoribosylglycinamide formyltransferase 1: UE46_11445.
Step 4: 5'-Phosphoribosyl-N-formylglycinamide => 2-(Formamido)-N1-(5'-phosphoribosyl)acetamidine. ATP + 5'-Phosphoribosyl-N-formylglycinamide + L-Glutamine + H2O <=> ADP + Orthophosphate + 2-(Formamido)-N1-(5'-phosphoribosyl)acetamidine + L-Glutamate (R04463, EC 6.3.5.3). Catalysed by phosphoribosylformylglycinamidine synthase subunit PurS: UE46_11470; phosphoribosylformylglycinamidine synthase subunit PurQ / glutaminase: UE46_11465; phosphoribosylformylglycinamidine synthase subunit PurL: UE46_11460.
Step 5: 2-(Formamido)-N1-(5'-phosphoribosyl)acetamidine => Aminoimidazole ribotide. ATP + 2-(Formamido)-N1-(5'-phosphoribosyl)acetamidine <=> ADP + Orthophosphate + Aminoimidazole ribotide (R04208, EC 6.3.3.1). Catalysed by phosphoribosylformylglycinamidine cyclo-ligase: UE46_11450.
Step 6: Aminoimidazole ribotide => 5-Carboxyamino-1-(5-phospho-D-ribosyl)imidazole. ATP + Aminoimidazole ribotide + HCO3- <=> ADP + Orthophosphate + 5-Carboxyamino-1-(5-phospho-D-ribosyl)imidazole (R07404, EC 6.3.4.18). Catalysed by 5-(carboxyamino)imidazole ribonucleotide synthase: UE46_11485.
Step 7: 5-Carboxyamino-1-(5-phospho-D-ribosyl)imidazole <=> 1-(5-Phospho-D-ribosyl)-5-amino-4-imidazolecarboxylate (R07405, EC 5.4.99.18). Catalysed by 5-(carboxyamino)imidazole ribonucleotide mutase: UE46_11490.
Step 8: 1-(5-Phospho-D-ribosyl)-5-amino-4-imidazolecarboxylate <=> 1-(5'-Phosphoribosyl)-5-amino-4-(N-succinocarboxamide)-imidazole. ATP + 1-(5-Phospho-D-ribosyl)-5-amino-4-imidazolecarboxylate + L-Aspartate <=> ADP + Orthophosphate + 1-(5'-Phosphoribosyl)-5-amino-4-(N-succinocarboxamide)-imidazole (R04591, EC 6.3.2.6). Catalysed by phosphoribosylaminoimidazole-succinocarboxamide synthase: UE46_11475.
Step 9: 1-(5'-Phosphoribosyl)-5-amino-4-(N-succinocarboxamide)-imidazole <=> 1-(5'-Phosphoribosyl)-5-amino-4-imidazolecarboxamide. 1-(5'-Phosphoribosyl)-5-amino-4-(N-succinocarboxamide)-imidazole <=> Fumarate + 1-(5'-Phosphoribosyl)-5-amino-4-imidazolecarboxamide (R04559, EC 4.3.2.2). Catalysed by adenylosuccinate lyase: UE46_11480.
Step 10: 1-(5'-Phosphoribosyl)-5-amino-4-imidazolecarboxamide => 1-(5'-Phosphoribosyl)-5-formamido-4-imidazolecarboxamide. 10-Formyltetrahydrofolate + 1-(5'-Phosphoribosyl)-5-amino-4-imidazolecarboxamide <=> Tetrahydrofolate + 1-(5'-Phosphoribosyl)-5-formamido-4-imidazolecarboxamide (R04560, EC 2.1.2.3). Catalysed by phosphoribosylaminoimidazolecarboxamide formyltransferase / IMP cyclohydrolase: purH (UE46_11440).
Step 11: 1-(5'-Phosphoribosyl)-5-formamido-4-imidazolecarboxamide <=> IMP. IMP + H2O <=> 1-(5'-Phosphoribosyl)-5-formamido-4-imidazolecarboxamide (R01127, EC 3.5.4.10). Catalysed by phosphoribosylaminoimidazolecarboxamide formyltransferase / IMP cyclohydrolase: purH.

[Guanine ribonucleotide biosynthesis, IMP => GDP,GTP (module M00050, complete in this genome)]
Step 1: IMP => Xanthosine 5'-phosphate. IMP + NAD+ + H2O <=> Xanthosine 5'-phosphate + NADH + H+ (R01130, EC 1.1.1.205). Catalysed by IMP dehydrogenase: UE46_00360.
Step 2: Xanthosine 5'-phosphate => GMP. ATP + Xanthosine 5'-phosphate + Ammonia <=> AMP + Diphosphate + GMP (R01230, EC 6.3.5.2). Catalysed by GMP synthase (glutamine-hydrolysing): UE46_11685. Alternatively: ATP + Xanthosine 5'-phosphate + L-Glutamine + H2O <=> AMP + Diphosphate + GMP + L-Glutamate (R01231, EC 6.3.5.2). Catalysed by GMP synthase (glutamine-hydrolysing): UE46_11685.
Step 3: GMP <=> GDP. ATP + GMP <=> ADP + GDP (R00332, EC 2.7.4.8). Catalysed by guanylate kinase: UE46_07415.
Step 4: GDP <=> GTP. ATP + GDP <=> ADP + GTP (R00330, EC 2.7.4.6). Catalysed by nucleoside-diphosphate kinase: UE46_06845.

[Adenine ribonucleotide biosynthesis, IMP => ADP,ATP (module M00049, complete in this genome)]
Step 1: IMP => N6-(1,2-Dicarboxyethyl)-AMP. GTP + IMP + L-Aspartate <=> GDP + Orthophosphate + N6-(1,2-Dicarboxyethyl)-AMP (R01135, EC 6.3.4.4). Catalysed by adenylosuccinate synthase: UE46_15455.
Step 2: N6-(1,2-Dicarboxyethyl)-AMP => AMP. N6-(1,2-Dicarboxyethyl)-AMP <=> Fumarate + AMP (R01083, EC 4.3.2.2). Catalysed by adenylosuccinate lyase: UE46_11480.
Step 3: AMP <=> ADP. ATP + AMP <=> 2 ADP (R00127, EC 2.7.4.3). Catalysed by adenylate kinase: UE46_01825.
Step 4: ADP <=> ATP. ATP + NDP <=> ADP + Nucleoside triphosphate (R00331, EC 2.7.4.6). Catalysed by nucleoside-diphosphate kinase: UE46_06845.

[Deoxyribonucleotide biosynthesis, ADP/GDP/CDP/UDP => dATP/dGTP/dCTP/dUTP (module M00053, complete in this genome)]
Step 1: ADP => dADP. dADP + Thioredoxin disulfide + H2O <=> Thioredoxin + ADP (R02017, EC 1.17.4.1). Catalysed by ribonucleoside-diphosphate reductase alpha chain: UE46_04465; ribonucleoside-diphosphate reductase beta chain: UE46_04470.
Step 2: dADP <=> dATP. ATP + dADP <=> ADP + dATP (R01137, EC 2.7.4.6). Catalysed by nucleoside-diphosphate kinase: UE46_06845.
Step 3: New starting compound: GDP => dGDP. dGDP + Thioredoxin disulfide + H2O <=> GDP + Thioredoxin (R02019, EC 1.17.4.1). Catalysed by ribonucleoside-diphosphate reductase alpha chain: UE46_04465; ribonucleoside-diphosphate reductase beta chain: UE46_04470.
Step 4: dGDP <=> dGTP. ATP + dGDP <=> ADP + dGTP (R01857, EC 2.7.4.6). Catalysed by nucleoside-diphosphate kinase: UE46_06845.
Step 5: New starting compound: CDP => dCDP. dCDP + Thioredoxin disulfide + H2O <=> Thioredoxin + CDP (R02024, EC 1.17.4.1). Catalysed by ribonucleoside-diphosphate reductase alpha chain: UE46_04465; ribonucleoside-diphosphate reductase beta chain: UE46_04470.
Step 6: dCDP => dCTP. ATP + dCDP <=> ADP + dCTP (R02326, EC 2.7.4.6). Catalysed by nucleoside-diphosphate kinase: UE46_06845.
Step 7: New starting compound: UDP => dUDP. dUDP + Thioredoxin disulfide + H2O <=> Thioredoxin + UDP (R02018, EC 1.17.4.1). Catalysed by ribonucleoside-diphosphate reductase alpha chain: UE46_04465; ribonucleoside-diphosphate reductase beta chain: UE46_04470.
Step 8: dUDP => dUTP. ATP + dUDP <=> ADP + dUTP (R02331, EC 2.7.4.6). Catalysed by nucleoside-diphosphate kinase: UE46_06845.

[Guanine ribonucleotide degradation, GMP => Urate (module M00959, partly present)]
Step 1: GMP => Guanosine. GMP + H2O <=> Guanosine + Orthophosphate (R01227, EC 3.1.3.5). Catalysed by 5'-nucleotidase: UE46_12060.
Step 2: Guanosine <=> Guanine. Guanosine + Orthophosphate <=> Guanine + alpha-D-Ribose 1-phosphate (R02147, EC 2.4.2.1). Catalysed by purine-nucleoside phosphorylase: UE46_06720, UE46_14220; purine-nucleoside phosphorylase: UE46_07210.
Step 3: Guanine => Xanthine. Reaction R01676. No gene is listed for this step.
Step 4: Xanthine => Urate. Reaction R02103 or R02107. No gene is listed for this step.

[Further reactions]
IMP => Inosine. IMP + H2O <=> Inosine + Orthophosphate (R01126, EC 3.1.3.5). Catalysed by 5'-nucleotidase: UE46_12060.
AMP => Adenosine. AMP + H2O <=> Adenosine + Orthophosphate (R00183, EC 3.1.3.5). Catalysed by 5'-nucleotidase: UE46_12060.
Inosine <=> Hypoxanthine. Inosine + Orthophosphate <=> Hypoxanthine + alpha-D-Ribose 1-phosphate (R01863, EC 2.4.2.1). Catalysed by purine-nucleoside phosphorylase: UE46_06720, UE46_14220; purine-nucleoside phosphorylase: UE46_07210.
(S)-Allantoin <=> Allantoate. (S)-Allantoin + H2O <=> Allantoate (R02425, EC 3.5.2.5). Catalysed by allantoinase: UE46_14755.
D-Ribose 5-phosphate => 5-Phospho-alpha-D-ribose 1-diphosphate. ATP + D-Ribose 5-phosphate <=> AMP + 5-Phospho-alpha-D-ribose 1-diphosphate (R01049, EC 2.7.6.1). Catalysed by ribose-phosphate pyrophosphokinase: UE46_14620.
1-(5'-Phosphoribosyl)-5-amino-4-imidazolecarboxamide <=> 5-Amino-4-imidazolecarboxyamide. 1-(5'-Phosphoribosyl)-5-amino-4-imidazolecarboxamide + Diphosphate <=> 5-Amino-4-imidazolecarboxyamide + 5-Phospho-alpha-D-ribose 1-diphosphate (R04378, EC 2.4.2.7). Catalysed by adenine phosphoribosyltransferase: UE46_09435.
Adenine => Hypoxanthine. Adenine + H2O <=> Hypoxanthine + Ammonia (R01244, EC 3.5.4.2). Catalysed by adenine deaminase: UE46_10955.
Hypoxanthine => IMP. IMP + Diphosphate <=> Hypoxanthine + 5-Phospho-alpha-D-ribose 1-diphosphate (R01132, EC 2.4.2.8). Catalysed by bifunctional protein TilS/HprT: UE46_01345.
Adenine <=> Deoxyadenosine. Deoxyadenosine + Orthophosphate <=> Adenine + 2-Deoxy-D-ribose 1-phosphate (R02557, EC 2.4.2.1). Catalysed by purine-nucleoside phosphorylase: UE46_06720, UE46_14220; purine-nucleoside phosphorylase: UE46_07210.
dAMP <=> dADP. ATP + dAMP <=> ADP + dADP (R01547, EC 2.7.4.3). Catalysed by adenylate kinase: UE46_01825.
dAMP <=> Deoxyadenosine. dAMP + H2O <=> Deoxyadenosine + Orthophosphate (R02088, EC 3.1.3.5). Catalysed by 5'-nucleotidase: UE46_12060.
Deoxyinosine <=> Hypoxanthine. Deoxyinosine + Orthophosphate <=> Hypoxanthine + 2-Deoxy-D-ribose 1-phosphate (R02748, EC 2.4.2.1). Catalysed by purine-nucleoside phosphorylase: UE46_06720, UE46_14220; purine-nucleoside phosphorylase: UE46_07210.
AMP <=> Adenine. AMP + Diphosphate <=> Adenine + 5-Phospho-alpha-D-ribose 1-diphosphate (R00190, EC 2.4.2.7). Catalysed by adenine phosphoribosyltransferase: UE46_09435.
Adenosine <=> Adenine. Adenosine + Orthophosphate <=> Adenine + alpha-D-Ribose 1-phosphate (R01561, EC 2.4.2.1). Catalysed by purine-nucleoside phosphorylase: UE46_06720, UE46_14220; purine-nucleoside phosphorylase: UE46_07210.
Xanthine => Xanthosine 5'-phosphate. Xanthosine 5'-phosphate + Diphosphate <=> Xanthine + 5-Phospho-alpha-D-ribose 1-diphosphate (R02142, EC 2.4.2.22, 2.4.2.8). Catalysed by xanthine phosphoribosyltransferase: UE46_07080; bifunctional protein TilS/HprT: UE46_01345.
Xanthosine 5'-phosphate => Xanthosine. Xanthosine 5'-phosphate + H2O <=> Xanthosine + Orthophosphate (R02719, EC 3.1.3.5). Catalysed by 5'-nucleotidase: UE46_12060.
Xanthosine <=> Xanthine. Xanthosine + Orthophosphate <=> Xanthine + alpha-D-Ribose 1-phosphate (R02297, EC 2.4.2.1). Catalysed by purine-nucleoside phosphorylase: UE46_06720, UE46_14220; purine-nucleoside phosphorylase: UE46_07210.
Allantoate => (S)-Ureidoglycine. Allantoate + H2O <=> (S)-Ureidoglycine + Ammonia + CO2 (R02423, EC 3.5.3.9). Catalysed by allantoate deiminase: UE46_03760.
(S)-Ureidoglycine => (S)-Ureidoglycolate. (S)-Ureidoglycine + H2O <=> (S)-Ureidoglycolate + Ammonia (R05554, EC 3.5.3.26). Catalysed by (S)-ureidoglycine aminohydrolase: UE46_03770.
Urea => HCO3- + Ammonia. Urea + 2 H2O <=> HCO3- + 2 Ammonia (R13420, EC 3.5.1.5). Catalysed by urease subunit alpha: ureC (UE46_09780); urease subunit beta: UE46_09785; urease subunit gamma: UE46_09790.
(S)-Ureidoglycolate => Oxalureate. (S)-Ureidoglycolate + NAD+ <=> Oxalureate + NADH + H+ (R02935, EC 1.1.1.350). Catalysed by ureidoglycolate dehydrogenase (NAD+): UE46_03775, UE46_03780.
Carbamoyl phosphate => HCO3- + Ammonia. ATP + Ammonia + HCO3- <=> ADP + Carbamoyl phosphate + H2O (R00150, EC 2.7.2.2). Catalysed by carbamate kinase: UE46_03795.
(S)-Ureidoglycolate => Oxalureate. (S)-Ureidoglycolate + NADP+ <=> Oxalureate + NADPH + H+ (R02936, EC 1.1.1.154). Catalysed by ureidoglycolate dehydrogenase (NAD+): UE46_03775, UE46_03780.
(S)-Ureidoglycine => Glycine + Oxalureate. (S)-Ureidoglycine + Glyoxylate <=> Glycine + Oxalureate (R10908, EC 2.6.1.112). Catalysed by (S)-ureidoglycine---glyoxylate transaminase: UE46_14780.
ATP => dATP. ATP + Formate <=> dATP + CO2 + H2O (R11634, EC 1.1.98.6). Catalysed by ribonucleoside-triphosphate reductase (formate): UE46_00920.
Guanine => GMP. GMP + Diphosphate <=> Guanine + 5-Phospho-alpha-D-ribose 1-diphosphate (R01229, EC 2.4.2.22, 2.4.2.8). Catalysed by xanthine phosphoribosyltransferase: UE46_07080; bifunctional protein TilS/HprT: UE46_01345.
dGTP => dGMP. dGTP + H2O <=> dGMP + Diphosphate (R01855, EC 3.6.1.-). Catalysed by XTP/dITP diphosphohydrolase: UE46_07815.
dGMP <=> Deoxyguanosine. dGMP + H2O <=> Deoxyguanosine + Orthophosphate (R01968, EC 3.1.3.5). Catalysed by 5'-nucleotidase: UE46_12060.
dGMP <=> dGDP. ATP + dGMP <=> ADP + dGDP (R02090, EC 2.7.4.8). Catalysed by guanylate kinase: UE46_07415.
N6-Succino-2-amino-2'-deoxyadenylate => dZMP. N6-Succino-2-amino-2'-deoxyadenylate <=> dZMP + Fumarate (R12851, EC 4.3.2.2). Catalysed by adenylosuccinate lyase: UE46_11480.
dZMP => dZDP. dZMP + ATP <=> dZDP + ADP (R12852, EC 2.7.4.8). Catalysed by guanylate kinase: UE46_07415.
dZDP => dZTP. dZDP + ATP <=> dZTP + ADP (R12853, EC 2.7.4.6). Catalysed by nucleoside-diphosphate kinase: UE46_06845.
Deoxyguanosine <=> Guanine. Deoxyguanosine + Orthophosphate <=> Guanine + 2-Deoxy-D-ribose 1-phosphate (R01969, EC 2.4.2.1). Catalysed by purine-nucleoside phosphorylase: UE46_06720, UE46_14220; purine-nucleoside phosphorylase: UE46_07210.
GTP => Guanosine 3'-diphosphate 5'-triphosphate. ATP + GTP <=> AMP + Guanosine 3'-diphosphate 5'-triphosphate (R00429, EC 2.7.6.5). Catalysed by GTP diphosphokinase / guanosine-3',5'-bis(diphosphate) 3'-diphosphatase: UE46_09430; GTP pyrophosphokinase: UE46_05580, UE46_05955.
Guanosine 3',5'-bis(diphosphate) <=> GDP. Guanosine 3',5'-bis(diphosphate) + H2O <=> GDP + Diphosphate (R00336, EC 3.1.7.2). Catalysed by GTP diphosphokinase / guanosine-3',5'-bis(diphosphate) 3'-diphosphatase: UE46_09430.
GTP => dGTP. GTP + Formate <=> dGTP + CO2 + H2O (R11633, EC 1.1.98.6). Catalysed by ribonucleoside-triphosphate reductase (formate): UE46_00920.
IDP <=> ITP. ATP + IDP <=> ADP + ITP (R00722, EC 2.7.4.6). Catalysed by nucleoside-diphosphate kinase: UE46_06845.
ITP => IMP. ITP + H2O <=> IMP + Diphosphate (R00720, EC 3.6.1.66). Catalysed by XTP/dITP diphosphohydrolase: UE46_07815.
ADP-ribose => D-Ribose 5-phosphate. ADP-ribose + H2O <=> AMP + D-Ribose 5-phosphate (R01054, EC 3.6.1.13, 3.6.1.-). Catalysed by ADP-ribose diphosphatase: UE46_06650.
alpha-D-Ribose 1-phosphate <=> D-Ribose 5-phosphate (R01057, EC 5.4.2.2, 5.4.2.7). Catalysed by phosphoglucomutase: UE46_07390, UE46_03095; phosphopentomutase: UE46_14265.
XTP => Xanthosine 5'-phosphate. XTP + H2O <=> Xanthosine 5'-phosphate + Diphosphate (R02720, EC 3.6.1.66). Catalysed by XTP/dITP diphosphohydrolase: UE46_07815.
dIDP <=> dITP. ATP + dIDP <=> ADP + dITP (R03530, EC 2.7.4.6). Catalysed by nucleoside-diphosphate kinase: UE46_06845.
dITP => 2'-Deoxyinosine 5'-phosphate. dITP + H2O <=> 2'-Deoxyinosine 5'-phosphate + Diphosphate (R03531, EC 3.6.1.66). Catalysed by XTP/dITP diphosphohydrolase: UE46_07815.
2',3'-Cyclic AMP => 3'-AMP. 2',3'-Cyclic AMP + H2O <=> 3'-AMP (R03537, EC 3.1.4.16). Catalysed by 2',3'-cyclic-nucleotide 2'-phosphodiesterase: UE46_08350.
2',3'-Cyclic GMP => Guanosine 3'-phosphate. 2',3'-Cyclic GMP + H2O <=> Guanosine 3'-phosphate (R05135, EC 3.1.4.16). Catalysed by 2',3'-cyclic-nucleotide 2'-phosphodiesterase: UE46_08350.

[Modules complete in this genome]
De novo purine biosynthesis, PRPP + glutamine => IMP (M00048)
Adenine ribonucleotide biosynthesis, IMP => ADP,ATP (M00049)
Guanine ribonucleotide biosynthesis, IMP => GDP,GTP (M00050)
Deoxyribonucleotide biosynthesis, ADP/GDP/CDP/UDP => dATP/dGTP/dCTP/dUTP (M00053)
PRPP biosynthesis, ribose-5P => PRPP (M00005)
